AGORA2 Clostridium hiranonis TO 931 DSM 13275: Nucleotide interconversion
Organism: Clostridium hiranonis TO 931 DSM 13275
50 reactions and 23 genes.

1. 2,3-Cyclic UMP 3-nucleotidohydrolase, EC 3.1.4.16
   2,3-cyclic UMP(1-) + H2O → 3-UMP(2-) + H+  (cytosol)
   Genes: 500633.7.peg.233

2. 2,3-Cyclic CMP 3-nucleotidohydrolase, EC 3.1.4.16
   2,3-Cyclic CMP + H2O → 3-cmp + H+  (cytosol)
   Genes: 500633.7.peg.233

3. 2,3-Cyclic AMP 3-nucleotidohydrolase, EC 3.1.4.16
   2,3-Cyclic AMP + H2O → 3-AMP(2-) + H+  (cytosol)
   Genes: 500633.7.peg.233

4. 2,3-Cyclic GMP 3-nucleotidohydrolase, EC 3.1.4.16
   2,3-Cyclic GMP + H2O → 3-GMP + H+  (cytosol)
   Genes: 500633.7.peg.233

5. Adenylate Kinase, EC 2.7.4.3
   AMP + ATP ⇌ 2 ADP  (cytosol)
   Genes: 500633.7.1505_17.peg

6. adenylate kinase (dTTP)
   AMP + dTTP ⇌ ADP + dTDP  (cytosol)
   Genes: 500633.7.1505_17.peg

7. adenylate kinase (Inorganic triphosphate), EC 2.7.4.3
   AMP + triphosphate(5-) ⇌ ADP + Diphosphate  (cytosol)
   Genes: 500633.7.peg.1505

8. Adentylate Kinase (GTP), EC 2.7.4.10, 2.7.4.4
   AMP + GTP ⇌ ADP + GDP  (cytosol)
   Genes: 500633.7.1505_17.peg

9. adenylate kinase (CTP)
   AMP + CTP ⇌ ADP + CDP  (cytosol)
   Genes: 500633.7.1505_17.peg

10. Cytidylate Kinase (CMP), EC 2.7.4.14, 2.7.4.25
   ATP + CMP ⇌ ADP + CDP  (cytosol)
   Genes: 500633.7.peg.1173

11. Adenylosuccinate Synthase, EC 6.3.4.4
   L-aspartate + GTP + IMP → N6-(1,2-Dicarboxyethyl)-AMP + GDP + 2 H+ + phosphate  (cytosol)
   Genes: 500633.7.1562.peg

12. 3, 5-Bisphosphate Nucleotidase, EC 3.1.3.7, 3.1.3.97
   H2O + adenosine 3,5-bismonophosphate(4-) → AMP + phosphate  (cytosol)

13. ATPcytidine 5-Phosphotransferase, EC 2.7.1.213, 2.7.1.48
   ATP + Cytidine → ADP + CMP + H+  (cytosol)
   Genes: 500633.7.peg.1638

14. cytidine kinase (GTP), EC 2.7.1.213, 2.7.1.48
   Cytidine + GTP → CMP + GDP + H+  (cytosol)
   Genes: 500633.7.peg.1638

15. ITPcytidine 5-phosphotransferase, EC 2.7.4.14
   Cytidine + ITP(3-) → CMP + H+ + IDP(3-)  (cytosol)
   Genes: 500633.7.peg.1173

16. UTPcytidine 5-phosphotransferase, EC 2.7.1.48
   Cytidine + UTP → CMP + H+ + UDP  (cytosol)
   Genes: 500633.7.peg.1638

17. Cytidylate Kinase (dCMP), EC 2.7.4.13, 2.7.4.14, 2.7.4.25
   ATP + dCMP ⇌ ADP + dCDP  (cytosol)
   Genes: 500633.7.peg.1173

18. adenylate kinase (dCTP)
   AMP + dCTP ⇌ ADP + dCDP  (cytosol)
   Genes: 500633.7.1505_17.peg

19. Deoxyguanylate Kinase (dGMP:ATP), EC 2.7.4.12, 2.7.4.13, 2.7.4.8
   ATP + dGMP ⇌ ADP + dGDP  (cytosol)
   Genes: 500633.7.peg.845

20. adenylate kinase (dGTP)
   AMP + dGTP ⇌ ADP + dGDP  (cytosol)
   Genes: 500633.7.1505_17.peg

21. Deoxyuridine Phosphorylase, EC 2.4.2.1, 2.4.2.2, 2.4.2.3, 2.4.2.4
   Deoxyuridine + phosphate ⇌ 2-Deoxy-D-ribose 1-phosphate + uracil  (cytosol)
   Genes: 500633.7.peg.421

22. IMP Dehydrogenase, EC 1.1.1.205
   H2O + IMP + NAD+ → H+ + NADH + Xanthosine 5-phosphate  (cytosol)
   Genes: 500633.7.53_19.peg or 500633.7.54_19.peg

23. GMP Synthase, EC 6.3.5.2
   ATP + L-glutamine + H2O + Xanthosine 5-phosphate → AMP + L-glutamate + GMP + 2 H+ + Diphosphate  (cytosol)
   Genes: 500633.7.1003_17.peg or 500633.7.2021_17.peg or 500633.7.356_17.peg

24. Guanylate Kinase (GMP:ATP), EC 2.7.4.8
   ATP + GMP ⇌ ADP + GDP  (cytosol)
   Genes: 500633.7.peg.845

25. guanylate kinase (GMPdATP), EC 2.7.4.8
   dATP + GMP ⇌ dADP + GDP  (cytosol)
   Genes: 500633.7.peg.845

26. adenylate kinase (dATP)
   AMP + dATP ⇌ ADP + dADP  (cytosol)
   Genes: 500633.7.1505_17.peg

27. ATP:AMP Phosphotransferase Ec:2.7.4.11
   ATP + dAMP(2-) ⇌ ADP + dADP  (cytosol)
   Genes: 500633.7.peg.1505

28. 5-Nucleotidase (GMP), EC 3.1.3.5
   GMP + H2O → Guanosine + phosphate  (cytosol)
   Genes: 500633.7.peg.2046

29. Guanosine ribohydrolase, EC 3.2.2.1
   Guanosine + H2O → Guanine + D-ribose  (cytosol)
   Genes: 500633.7.peg.2078

30. 5-Nucleotidase (XMP), EC 3.1.3.5
   H2O + Xanthosine 5-phosphate → phosphate + xanthosine  (cytosol)
   Genes: 500633.7.peg.2046

31. Purine-Nucleoside Phosphorylase (Xanthosine), EC 2.4.2.-, 2.4.2.1
   phosphate + xanthosine ⇌ alpha-D-Ribose 1-phosphate + Xanthine  (cytosol)
   Genes: 500633.7.peg.421

32. Purine-Nucleoside Phosphorylase (Adenosine), EC 2.4.2.1
   Adenosine + phosphate ⇌ Adenine + alpha-D-Ribose 1-phosphate  (cytosol)
   Genes: 500633.7.peg.421

33. Xanthosine hydrolase, EC 3.2.2.8
   H2O + xanthosine → D-ribose + Xanthine  (cytosol)
   Genes: 500633.7.peg.2078

34. Inosine hydrolase, EC 3.2.2.8
   H2O + Inosine → Hypoxanthine + D-ribose  (cytosol)
   Genes: 500633.7.peg.2078

35. 5-Nucleotidase (dAMP), EC 3.1.3.5, 3.1.3.89
   dAMP(2-) + H2O → 2-deoxyadenosine + phosphate  (cytosol)
   Genes: 500633.7.peg.2046

36. Deoxyadenosine Deaminase, EC 3.5.4.4
   2-deoxyadenosine + H2O + H+ → Deoxyinosine + Ammonium  (cytosol)
   Genes: 500633.7.peg.1293

37. 5-Nucleotidase (AMP), EC 3.1.3.5
   AMP + H2O → Adenosine + phosphate  (cytosol)
   Genes: 500633.7.peg.2046

38. 5-Nucleotidase (dGMP), EC 3.1.3.5, 3.1.3.89
   dGMP + H2O → Deoxyguanosine + phosphate  (cytosol)
   Genes: 500633.7.peg.2046

39. guanosine-3,5-bis(diphosphate) 3-diphosphatase, EC 3.1.7.2
   H2O + Guanosine 3,5-bis(diphosphate) → GDP + Diphosphate  (cytosol)
   Genes: 500633.7.peg.234

40. ribonucleoside-triphosphate reductase (ATP), EC 1.17.4.2
   ATP + Reduced thioredoxin → dATP + H2O + Oxidized thioredoxin  (cytosol)
   Genes: 500633.7.peg.200 or 500633.7.peg.2090

41. ribonucleoside-triphosphate reductase (GTP), EC 1.17.4.2
   GTP + Reduced thioredoxin → dGTP + H2O + Oxidized thioredoxin  (cytosol)
   Genes: 500633.7.peg.200 or 500633.7.peg.2090

42. ribonucleoside-triphosphate reductase (CTP), EC 1.17.4.2
   CTP + Reduced thioredoxin → dCTP + H2O + Oxidized thioredoxin  (cytosol)
   Genes: 500633.7.peg.200 or 500633.7.peg.2090

43. ribonucleoside-triphosphate reductase (UTP), EC 1.17.4.2
   Reduced thioredoxin + UTP → dUTP + H2O + Oxidized thioredoxin  (cytosol)
   Genes: 500633.7.peg.200 or 500633.7.peg.2090

44. adenylate kinase (dUTP)
   AMP + dUTP ⇌ ADP + dUDP  (cytosol)
   Genes: 500633.7.1505_17.peg

45. ATP:dUMP Phosphotransferase, EC 3.2.1.18
   ATP + dUMP ⇌ ADP + dUDP  (cytosol)
   Genes: 500633.7.peg.1032

46. Sulfate Adenylyltransferase, EC 2.7.7.4
   ATP + H+ + sulfate → 5-adenylyl sulfate(2-) + Diphosphate  (cytosol)
   Genes: 500633.7.606_4.peg or 500633.7.607_11.peg

47. Thymidine Kinase (ATP:Thymidine), EC 2.7.1.145, 2.7.1.21
   ATP + Thymidine → ADP + dTMP + H+  (cytosol)

48. DTMP Kinase, EC 2.7.4.12, 2.7.4.13, 2.7.4.9
   ATP + dTMP → ADP + dTDP  (cytosol)
   Genes: 500633.7.peg.2093

49. UMP Kinase, EC 2.7.4.14, 2.7.4.22, 2.7.4.4
   ATP + UMP ⇌ ADP + UDP  (cytosol)
   Genes: 500633.7.peg.1032

50. Uridine triphosphate:AMP phosphotransferase, EC 2.7.4.10
   AMP + UTP ⇌ ADP + UDP  (cytosol)
   Genes: 500633.7.1505_17.peg